Pathway: Mismatch repair - Pyrobaculum islandicum
KEGG pathway pis03430
Organism: Pyrobaculum islandicum (Prokaryotes > Archaea > Thermoproteota > Pyrobaculum)
Derived from the reference map by orthology, which does not show that the pathway is active here.
Only part of this genome's gene assignments is listed here.
Class: Genetic Information Processing > Replication and repair

## Genes
* Pisl_1398: single-stranded-DNA-specific exonuclease [K07462; EC 3.1.-.-]
* Pisl_1115: DNA ligase I, ATP-dependent Dnl1 [K10747; EC 6.5.1.1, 6.5.1.6, 6.5.1.7]
